# Bacterial chemotaxis - Pseudoalteromonas spongiae
KEGG pathway pspo02030
Organism: Pseudoalteromonas spongiae (Prokaryotes > Bacteria > other Gammaproteobacteria > Pseudoalteromonas)
Projected from a reference pathway through KEGG orthologs, so not all of it need apply to this organism.
Class: Cellular Processes > Cell motility

Interactions and regulation (reference wiring, genes placed by orthology):
* cheA activates cheY/PSPO_a1861 [cheY]/PSPO_b0779 [cheY], cheB and cheV by phosphorylation.
* cheB activates and inhibits mcp group (mcp, PSPO_a1222 [mcp], PSPO_a0067 [mcp], PSPO_b0446 [mcp], PSPO_a2799 [mcp], PSPO_b0828 [mcp], PSPO_b1081 [mcp]) and aer by demethylation.
* aer activates the complex of cheW + cheA.
* mcp group activates the complex of cheW + cheA.
* cheY/PSPO_a1861 [cheY]/PSPO_b0779 [cheY] acts indirectly on the complex of fliN + fliM + fliG.
* The complex of fliN + fliM + fliG acts indirectly on the complex of motA/PSPO_b1285 [motA] + motB.
* cheD activates mcp group and aer.
* cheR activates and inhibits mcp group and aer by methylation.
* cheZ inhibits cheY/PSPO_a1861 [cheY]/PSPO_b0779 [cheY] by dephosphorylation.
* cheX inhibits cheY/PSPO_a1861 [cheY]/PSPO_b0779 [cheY] by dephosphorylation.
* fliN inhibits cheY/PSPO_a1861 [cheY]/PSPO_b0779 [cheY] by dephosphorylation.
* D-Ribose activates rbsB/PSPO_b1330 [rbsB].

Genes:
* mcp (PSPO_a0030): methyl-accepting chemotaxis protein [K03406]
* mcp (PSPO_a0521): methyl-accepting chemotaxis protein [K03406]
* mcp (PSPO_a0653): methyl-accepting chemotaxis protein [K03406]
* PSPO_a1222: hypothetical protein [K03406]
* PSPO_a0067: hypothetical protein [K03406]
* mcp (PSPO_a0199): methyl-accepting chemotaxis protein [K03406]
* mcp (PSPO_b0084): methyl-accepting chemotaxis protein [K03406]
* mcp (PSPO_b1171): methyl-accepting chemotaxis protein [K03406]
* mcp (PSPO_a2408): methyl-accepting chemotaxis protein [K03406]
* mcp (PSPO_a2447): methyl-accepting chemotaxis protein [K03406]
* mcp (PSPO_b0119): methyl-accepting chemotaxis protein [K03406]
* mcp (PSPO_b0233): methyl-accepting chemotaxis protein [K03406]
* mcp (PSPO_b1333): methyl-accepting chemotaxis protein [K03406]
* PSPO_b0446: hypothetical protein [K03406]
* PSPO_a2799: hypothetical protein [K03406]
* mcp (PSPO_a2861): methyl-accepting chemotaxis protein [K03406]
* mcp (PSPO_b0699): methyl-accepting chemotaxis protein [K03406]
* mcp (PSPO_b0702): methyl-accepting chemotaxis protein [K03406]
* mcp (PSPO_b0704): methyl-accepting chemotaxis protein [K03406]
* mcp (PSPO_b0794): methyl-accepting chemotaxis protein [K03406]
* mcp (PSPO_a3057): methyl-accepting chemotaxis protein [K03406]
* PSPO_b0828: hypothetical protein [K03406]
* mcp (PSPO_b0933): methyl-accepting chemotaxis protein [K03406]
* mcp (PSPO_b1056): methyl-accepting chemotaxis protein [K03406]
* PSPO_b1081: hypothetical protein [K03406]
* aer (PSPO_b0074): aerotaxis receptor [K03776]
* rbsB (PSPO_b1023): ribose transport system substrate-binding protein [K10439]
* PSPO_b1330: hypothetical protein [K10439]
* cheA (PSPO_a1081): two-component system, chemotaxis family, sensor kinase CheA [K03407; EC 2.7.13.3]
* cheA (PSPO_a3059): two-component system, chemotaxis family, sensor kinase CheA [K03407; EC 2.7.13.3]
* cheW (PSPO_a1088): purine-binding chemotaxis protein CheW [K03408]
* cheW (PSPO_a1089): purine-binding chemotaxis protein CheW [K03408]
* cheW (PSPO_a3058): purine-binding chemotaxis protein CheW [K03408]
* cheY (PSPO_a0973): two-component system, chemotaxis family, response regulator CheY [K03413]
* cheY (PSPO_a1078): two-component system, chemotaxis family, response regulator CheY [K03413]
* PSPO_a1861: hypothetical protein [K03413]
* PSPO_b0779: hypothetical protein [K03413]
* cheY (PSPO_a3060): two-component system, chemotaxis family, response regulator CheY [K03413]
* cheZ (PSPO_a1079): chemotaxis protein CheZ [K03414]
* cheX (PSPO_a2611): chemotaxis protein CheX [K03409]
* cheB (PSPO_a1082): two-component system, chemotaxis family, response regulator CheB [K03412; EC 3.1.1.61, 3.5.1.44]
* cheB (PSPO_a3054): two-component system, chemotaxis family, response regulator CheB [K03412; EC 3.1.1.61, 3.5.1.44]
* cheV (PSPO_a0872): two-component system, chemotaxis family, response regulator CheV [K03415]
* cheD (PSPO_a3055): chemotaxis protein CheD [K03411; EC 3.5.1.44]
* cheR (PSPO_a0873): chemotaxis protein methyltransferase CheR [K00575; EC 2.1.1.80]
* cheR (PSPO_a3056): chemotaxis protein methyltransferase CheR [K00575; EC 2.1.1.80]
* fliG (PSPO_a1060): flagellar motor switch protein FliG [K02410]
* fliM (PSPO_a1066): flagellar motor switch protein FliM [K02416]
* fliN (PSPO_a1067): flagellar motor switch protein FliN/FliY [K02417]
* motA (PSPO_a2302): chemotaxis protein MotA [K02556]
* PSPO_b1285: hypothetical protein [K02556]
* motA (PSPO_a1084): chemotaxis protein MotA [K02556]
* motB (PSPO_a2301): chemotaxis protein MotB [K02557]
* motB (PSPO_b1283): chemotaxis protein MotB [K02557]
* motB (PSPO_a1086): chemotaxis protein MotB [K02557]
